L-serine biosynthesis in Akanthomyces lecanii

Class: Amino-acid biosynthesis. Proteins placed by automatic annotation (unreviewed entries).

Sub-pathway: L-serine from 3-phospho-D-glycerate
Step 2 of 3: phosphoserine transaminase (EC 2.6.1.52). Genes: LLEC1_07786 (A0A179I5R4)
  O-phospho-L-serine + 2-oxoglutarate = 3-phosphooxypyruvate + L-glutamate [RHEA:14329]
  4-(phosphooxy)-L-threonine + 2-oxoglutarate = (R)-3-hydroxy-2-oxo-4-phosphooxybutanoate + L-glutamate [RHEA:16573]
